Organism: Mycobacterium lacus. Proteins placed by automatic annotation (unreviewed entries).

Other members. Genes: pmt (MLAC_31580, A0A1X1XP60)

Pathway: protein glycosylation (protein modification) in Mycobacterium lacus.
